One subsystem of Path2Models BMID000000141859, a genome-scale metabolic model of Malassezia globosa (strain ATCC MYA-4612 / CBS 7966): 3 reactions and 3 genes.
The model assigns no subsystems; reactions are grouped by the KEGG pathway of their KEGG reaction, so a group may be only a fragment of its pathway. Arrows are two-way because the pipeline did not curate directions.

- H(+) + CoA + (3S)-3-hydroxy-3-methylglutaryl-CoA(5-) <=> acetoacetyl-CoA(4-) + H2O + acetyl-CoA(4-) in the intracellular. acetyl-CoA:acetoacetyl-CoA C-acetyltransferase (thioester-hydrolysing, carboxymethyl-forming) (EC 2.3.3.10, 4.1.3.5), encoded by MGL_2838.
- CoA + acetoacetyl-CoA(4-) <=> 2 acetyl-CoA(4-) in the intracellular. Acetyl-CoA:acetyl-CoA C-acetyltransferase (EC 2.3.1.16, 2.3.1.9), encoded by MGL_0566.
- acetoacetate + succinyl-CoA(5-) <=> acetoacetyl-CoA(4-) + succinate(2-) in the intracellular. succinyl-CoA:acetoacetate CoA-transferase (EC 2.8.3.5), encoded by MGL_0383.

Genes: MGL_0566, MGL_2838, MGL_0383

Subsystem: Synthesis and degradation of ketone bodies